# Secondary metabolism > phenolics > flavonoid biosynthesis > anthocyanidins

Organism: Schrenkiella parvula
Source: MapMan bin assignment (PLAZA 5.0)

Secondary metabolism > phenolics > flavonoid biosynthesis > anthocyanidins > dihydroflavonol 4-reductase (1):
Sp2g07460

Secondary metabolism > phenolics > flavonoid biosynthesis > anthocyanidins > anthocyanidin synthase (1):
Sp7g20950

Secondary metabolism > phenolics > flavonoid biosynthesis > anthocyanidins > anthocyanidin reductase (1):
Sp2g02830

Secondary metabolism > phenolics > flavonoid biosynthesis > anthocyanidins > anthocyanin 5-aromatic acyltransferase (1):
- SpUn0788_0010

Identifier: 9.2.2.10
Parent bin: Secondary metabolism > phenolics > flavonoid biosynthesis
Child terms with annotated genes: Secondary metabolism > phenolics > flavonoid biosynthesis > anthocyanidins > dihydroflavonol 4-reductase (1); Secondary metabolism > phenolics > flavonoid biosynthesis > anthocyanidins > anthocyanidin synthase (1); Secondary metabolism > phenolics > flavonoid biosynthesis > anthocyanidins > anthocyanidin reductase (1); Secondary metabolism > phenolics > flavonoid biosynthesis > anthocyanidins > anthocyanin 5-aromatic acyltransferase (1)
